A KEGG organism pathway
Organism: Pestalotiopsis fici (Eukaryotes > Fungi > Ascomycetes > Sordariomycetes)
The steps and any description are KEGG's general ones. This genome's genes are matched to them by orthology.

## Reactions
trans,trans-Farnesyl diphosphate => Presqualene diphosphate. 2 trans,trans-Farnesyl diphosphate <=> Diphosphate + Presqualene diphosphate (R00702, EC 2.5.1.21). Catalysed by farnesyl-diphosphate farnesyltransferase: PFICI_06798.
Presqualene diphosphate => Squalene. Presqualene diphosphate + NADPH + H+ <=> Diphosphate + Squalene + NADP+ (R02872, EC 2.5.1.21). Catalysed by farnesyl-diphosphate farnesyltransferase: PFICI_06798.
Squalene => (S)-2,3-Epoxysqualene. Squalene + Oxygen + [Reduced NADPH---hemoprotein reductase] <=> (S)-2,3-Epoxysqualene + [Oxidized NADPH---hemoprotein reductase] + H2O (R02874, EC 1.14.14.17). Catalysed by squalene monooxygenase: PFICI_04283.
Squalene <=> Diploptene (R07322, EC 5.4.99.17). Catalysed by squalene-hopene/tetraprenyl-beta-curcumene cyclase: PFICI_08232.
Squalene => Diplopterol. Squalene + H2O <=> Diplopterol (R07323, EC 4.2.1.129). Catalysed by squalene-hopene/tetraprenyl-beta-curcumene cyclase: PFICI_08232.

The pathway described above: Sesquiterpenoid and triterpenoid biosynthesis - Pestalotiopsis fici
KEGG pathway pfy00909
Class: Metabolism > Metabolism of terpenoids and polyketides
